Target: OR2T1
Organism: Homo sapiens
Evidence: text mining, prediction, high-throughput screens or automatic expansion of pathway diagrams; not curated as such by hand
Identifier: O43869
Protein name: Olfactory receptor 2T1

Text-mined or predicted regulation:
- Transcription factors without a cited paper, each regulates transcription of OR2T1: CTCF, EGR1 [PAZAR, DoRothEA confidence D]

Intercellular roles and location: cell surface, plasma membrane, receptor, transmembrane